Pathway: O-Antigen repeat unit biosynthesis - Lactococcus cremoris subsp. cremoris KW2
KEGG pathway llw00542
Organism: Lactococcus cremoris subsp. cremoris KW2 (Prokaryotes > Bacteria > Bacilli > Lactococcus)
Genes are placed on KEGG's reference pathway by orthology. The organism may not use every step.
Class: Metabolism > Glycan biosynthesis and metabolism

Genes
- kw2_1848: undecaprenyl-phosphate N-acetylglucosaminyl 1-phosphate transferase [K02851; EC 2.7.8.33, 2.7.8.35]
